One subsystem of EMBL GEMs Nocardia rhamnosiphila NBRC 108938 NRRL B 24637, a genome-scale metabolic model of Nocardia rhamnosiphila NBRC 108938 NRRL B 24637: 13 reactions and 20 genes.
The model file names no subsystems; reactions are grouped by the subsystem or pathway that their identifiers have in BiGG, VMH, KEGG or MetaCyc, so a group may be only a fragment of its pathway.

1. Aspartate kinase, EC 2.7.2.4
   L-Aspartate + ATP <=> 4-Phospho-L-aspartate + ADP  (cytosol)
   Genes: NRH01S_RS16825

2. Aspartate-semialdehyde dehydrogenase, EC 1.2.1.11
   L-Aspartate 4-semialdehyde + Nicotinamide adenine dinucleotide phosphate + Phosphate <=> 4-Phospho-L-aspartate + H+ + Nicotinamide adenine dinucleotide phosphate - reduced  (cytosol)
   Genes: NRH01S_RS16830

3. Homoserine dehydrogenase (NADPH), EC 1.1.1.3
   L-Homoserine + Nicotinamide adenine dinucleotide phosphate <=> L-Aspartate 4-semialdehyde + H+ + Nicotinamide adenine dinucleotide phosphate - reduced  (cytosol)
   Genes: NRH01S_RS01475 or NRH01S_RS29125

4. Dihydrodipicolinate synthase
   L-Aspartate 4-semialdehyde + Pyruvate => 2,3-Dihydrodipicolinate + H+ + 2 H2O  (cytosol)
   Genes: dapA

5. Dihydrodipicolinate reductase (NADPH), EC 1.3.1.26
   2,3-Dihydrodipicolinate + H+ + Nicotinamide adenine dinucleotide phosphate - reduced => Nicotinamide adenine dinucleotide phosphate + 2,3,4,5-Tetrahydrodipicolinate  (cytosol)
   Genes: NRH01S_RS11705 or dapB

6. Tetrahydrodipicolinate succinylase, EC 2.3.1.117
   H2O + Succinyl-CoA + 2,3,4,5-Tetrahydrodipicolinate => Coenzyme A + N-Succinyl-2-L-amino-6-oxoheptanedioate  (cytosol)
   Genes: dapD or NRH01S_RS13945

7. Succinyldiaminopimelate transaminase, EC 2.6.1.17
   2-Oxoglutarate + N-Succinyl-LL-2,6-diaminoheptanedioate <=> L-Glutamate + N-Succinyl-2-L-amino-6-oxoheptanedioate  (cytosol)
   Genes: dapC or NRH01S_RS33660

8. Homoserine kinase, EC 2.7.1.39
   ATP + L-Homoserine => ADP + H+ + O-Phospho-L-homoserine  (cytosol)
   Genes: WP_051714757.1

9. Threonine synthase, EC 4.2.3.1
   H2O + O-Phospho-L-homoserine => Phosphate + L-Threonine  (cytosol)
   Genes: thrC

10. Succinyl-diaminopimelate desuccinylase, EC 3.5.1.18
   H2O + N-Succinyl-LL-2,6-diaminoheptanedioate => LL-2,6-Diaminoheptanedioate + Succinate  (cytosol)
   Genes: dapE

11. Diaminopimelate epimerase, EC 5.1.1.7
   LL-2,6-Diaminoheptanedioate <=> Meso-2,6-Diaminoheptanedioate  (cytosol)
   Genes: dapF

12. Diaminopimelate decarboxylase, EC 4.1.1.20
   Meso-2,6-Diaminoheptanedioate + H+ => CO2 + L-Lysine  (cytosol)
   Genes: lysA or NRH01S_RS28710 or WP_051714384.1 or NRH01S_RS24540

13. Lysine decarboxylase, EC 4.1.1.18
   H+ + L-Lysine => 1,5-Diaminopentane + CO2  (cytosol)
   Genes: NRH01S_RS07130

Subsystem: Threonine and Lysine Metabolism